Organism: Canis familiaris

Inferred computationally, by protein orthology, from the curated human pathway; names of forms and residue numbers follow that pathway's proteins.

Steps:

Step 1. NGF homodimer binds to p75NTR
NGFR [plasma membrane] + mature beta-NGF homodimer [extracellular region] -> mature NGF homodimer:p75NTR [plasma membrane]
Where:
  mature beta-NGF homodimer = complex of 2 NGF
  mature NGF homodimer:p75NTR = complex of NGFR, mature beta-NGF homodimer
Evidence (PubMed): 8120051, 17196528, 15131306
Leads on, in another pathway, to: p75NTR interacts with RIP2

Participating genes (2): NGF, NGFR

These steps make up the pathway: NFG and proNGF binds to p75NTR
Reactome R-CFA-205017; GO: neurotrophin TRK receptor signaling pathway (GO:0048011)

Part of: p75 NTR receptor-mediated signalling